# Steroid hormone biosynthesis - Cyanistes caeruleus (blue tit)
KEGG pathway ccae00140
Organism: Cyanistes caeruleus (blue tit) (Eukaryotes > Animals > Birds > Passeriformes)
Projected from a reference pathway through KEGG orthologs, so not all of it need apply to this organism.
Class: Metabolism > Lipid metabolism

Steroid hormones derived from cholesterol are a class of biologically active compounds in vertebrates. The cholesterol side-chain cleavage enzyme CYP11A1 catalyzes conversion of cholesterol, a C27 compound, to the first C21 steroid, pregnenolone, which is converted by a bifunctional enzyme complex to the gestagen hormone, progesterone. Pregnenolone and progesterone are the starting materials for the three groups of steroids: C21 steroids of glucocorticoids and mineralocorticoids, C19 steroids of androgens, and C18 steroids of estrogens. (i) Progesterone is converted by hydroxylations at carbons 21 and 11 to corticosterone, which is further modified by hydroxylation and oxydoreduction at carbon 18 to yield aldosterone, a mineralcorticoid. Cortisol, the main glucocorticoid, is formed from 17alpha-hydroxyprogesterone with 11-deoxycortisol as an intermediate. (ii) Male hormone testosterone is formed from pregnenolone by two pathways, delta5 pathway via dehydroepiandrosterone and delta4 pathway via androstenedione. The enzyme CYP17A1 is responsible for the 17,20 lyase and 17alpha-hydroxylase activities in respective pathways. (iii) Female hormones estrone and estradiol are formed from testosterone and 4-androstene-3,17-dione by oxidative removal of the C19 methyl group and subsequent aromatization of ring A. In addition to these three groups, recent studies show that there is another group, termed neurosteroids, synthesized in the brain rather than the peripheral endocrine gland.

C19-Steroid hormone biosynthesis, pregnenolone => testosterone => dihydrotestosterone (module M00976, complete in this genome):
1. Pregnenolone => 17alpha-Hydroxypregnenolone. Pregnenolone + [Reduced NADPH---hemoprotein reductase] + Oxygen <=> 17alpha-Hydroxypregnenolone + [Oxidized NADPH---hemoprotein reductase] + H2O (R03783, EC 1.14.14.19). Catalysed by steroid 17alpha-monooxygenase / 17alpha-hydroxyprogesterone deacetylase: CYP17A1 (111931270).
2. 17alpha-Hydroxypregnenolone => Dehydroepiandrosterone. 17alpha-Hydroxypregnenolone + [Reduced NADPH---hemoprotein reductase] + Oxygen <=> Dehydroepiandrosterone + Acetate + [Oxidized NADPH---hemoprotein reductase] + H2O (R08517, EC 1.14.14.32). Catalysed by steroid 17alpha-monooxygenase / 17alpha-hydroxyprogesterone deacetylase: CYP17A1.
3. Dehydroepiandrosterone => Androstenedione. Dehydroepiandrosterone + NAD+ <=> Androstenedione + NADH + H+ (R01837, EC 1.1.1.145, 5.3.3.1). Catalysed by 3beta-hydroxy-Delta5-steroid dehydrogenase / steroid Delta-isomerase: 111938581.
4. Androstenedione <=> Testosterone. Testosterone + NAD+ <=> Androstenedione + NADH + H+ (R01836, EC 1.1.1.239). Catalysed by 17beta-estradiol 17-dehydrogenase / 3alpha(17beta)-hydroxysteroid dehydrogenase (NAD+): HSD17B2 (111934744). Alternatively: Testosterone + NADP+ <=> Androstenedione + NADPH + H+ (R01838, EC 1.1.1.64). Catalysed by testosterone 17beta-dehydrogenase (NADP+): HSD17B3 (111941803).
5. Testosterone => Dihydrotestosterone. Dihydrotestosterone + NADP+ <=> Testosterone + NADPH + H+ (R02497, EC 1.3.1.22). Catalysed by 3-oxo-5-alpha-steroid 4-dehydrogenase 1: SRD5A1 (111925370); 3-oxo-5-alpha-steroid 4-dehydrogenase 2: SRD5A2 (111926994); 3-oxo-5-alpha-steroid 4-dehydrogenase 3 / polyprenol reductase: SRD5A3 (111928443).

C19-Steroid hormone biosynthesis (androgen backdoor pathway), pregnenolone => androsterone => dihydrotestosterone (module M00977, partly present):
1. Pregnenolone => 17alpha-Hydroxypregnenolone. Reaction R03783 (CYP17A1), as in step 1 of module M00976.
2. 17alpha-Hydroxypregnenolone <=> 17alpha-Hydroxyprogesterone. 17alpha-Hydroxypregnenolone + NAD+ <=> 17alpha-Hydroxyprogesterone + NADH + H+ (R03327, EC 1.1.1.145, 5.3.3.1). Catalysed by 3beta-hydroxy-Delta5-steroid dehydrogenase / steroid Delta-isomerase: 111938581.
3. 17alpha-Hydroxyprogesterone => 5alpha-Pregnan-17alpha-ol-3,20-dione. 5alpha-Pregnan-17alpha-ol-3,20-dione + NADP+ <=> 17alpha-Hydroxyprogesterone + NADPH + H+ (R13215, EC 1.3.1.22). Catalysed by 3-oxo-5-alpha-steroid 4-dehydrogenase 1: SRD5A1.
4. 5alpha-Pregnan-17alpha-ol-3,20-dione => 5alpha-Pregnane-3alpha,17alpha-diol-20-one. Reaction R13216 or R13217. No gene is listed for this step.
5. 5alpha-Pregnane-3alpha,17alpha-diol-20-one => Androsterone. 5alpha-Pregnane-3alpha,17alpha-diol-20-one + [Reduced NADPH---hemoprotein reductase] + Oxygen <=> Androsterone + Acetate + [Oxidized NADPH---hemoprotein reductase] + H2O (R13218, EC 1.14.14.32). Catalysed by steroid 17alpha-monooxygenase / 17alpha-hydroxyprogesterone deacetylase: CYP17A1.
6. Androsterone => Androstan-3alpha,17beta-diol. Androstan-3alpha,17beta-diol + NAD+ <=> Androsterone + NADH + H+ (R13039, EC 1.1.1.-). Catalysed by hydroxysteroid 17beta dehydrogenase 11: 111928884, 111928944. Alternatively: Androsterone + NADPH + H+ <=> Androstan-3alpha,17beta-diol + NADP+ (R13219, EC 1.1.1.64). Catalysed by testosterone 17beta-dehydrogenase (NADP+): HSD17B3.
7. Androstan-3alpha,17beta-diol => Dihydrotestosterone. Reaction R04330 or R08963. No gene is listed for this step.

C21-Steroid hormone biosynthesis, progesterone => cortisol/cortisone (module M00109, partly present):
1. Progesterone => 17alpha-Hydroxyprogesterone. Progesterone + [Reduced NADPH---hemoprotein reductase] + Oxygen <=> 17alpha-Hydroxyprogesterone + [Oxidized NADPH---hemoprotein reductase] + H2O (R02211, EC 1.14.14.19). Catalysed by steroid 17alpha-monooxygenase / 17alpha-hydroxyprogesterone deacetylase: CYP17A1.
2. 17alpha-Hydroxyprogesterone => 11-Deoxycortisol. 17alpha-Hydroxyprogesterone + [Reduced NADPH---hemoprotein reductase] + Oxygen <=> 11-Deoxycortisol + [Oxidized NADPH---hemoprotein reductase] + H2O (R03326, EC 1.14.14.16). Catalysed by steroid 21-monooxygenase: CYP21A2 (111938931).
3. 11-Deoxycortisol => Cortisol. Reaction R02843. No gene is listed for this step.
4. Cortisol => Cortisone. Cortisol + NAD+ <=> Cortisone + NADH + H+ (R02834, EC 1.1.1.-). Catalysed by corticosteroid 11-beta-dehydrogenase isozyme 2: HSD11B2 (111934511). Alternatively: Cortisol + NADP+ <=> Cortisone + NADPH + H+ (R02836, EC 1.1.1.146). Catalysed by corticosteroid 11-beta-dehydrogenase isozyme 1: HSD11B1 (111939805), 111922428, HSD11B1L (111940332).

Further reactions:
- Pregnenolone <=> Progesterone. Pregnenolone + NAD+ <=> Progesterone + NADH + H+ (R02216, EC 1.1.1.145, 5.3.3.1). Catalysed by 3beta-hydroxy-Delta5-steroid dehydrogenase / steroid Delta-isomerase: 111938581.
- Progesterone => 11-Deoxycorticosterone. Progesterone + [Reduced NADPH---hemoprotein reductase] + Oxygen <=> 11-Deoxycorticosterone + [Oxidized NADPH---hemoprotein reductase] + H2O (R02213, EC 1.14.14.16). Catalysed by steroid 21-monooxygenase: CYP21A2.
- Pregnenolone => 21-Hydroxypregnenolone. Pregnenolone + [Reduced NADPH---hemoprotein reductase] + Oxygen <=> 21-Hydroxypregnenolone + [Oxidized NADPH---hemoprotein reductase] + H2O (R03784, EC 1.14.14.16). Catalysed by steroid 21-monooxygenase: CYP21A2.
- 21-Hydroxypregnenolone => 11-Deoxycorticosterone. 21-Hydroxypregnenolone + NAD+ <=> 11-Deoxycorticosterone + NADH + H+ (R04163, EC 1.1.1.145, 5.3.3.1). Catalysed by 3beta-hydroxy-Delta5-steroid dehydrogenase / steroid Delta-isomerase: 111938581.
- 11-Deoxycorticosterone => 5alpha-Dihydrodeoxycorticosterone. 11-Deoxycorticosterone + NADPH + H+ <=> 5alpha-Dihydrodeoxycorticosterone + NADP+ (R08954, EC 1.3.1.22). Catalysed by 3-oxo-5-alpha-steroid 4-dehydrogenase 1: SRD5A1; 3-oxo-5-alpha-steroid 4-dehydrogenase 2: SRD5A2; 3-oxo-5-alpha-steroid 4-dehydrogenase 3 / polyprenol reductase: SRD5A3.
- Pregnenolone => 3beta-Hydroxypregn-5-en-20-one sulfate. Pregnenolone + Sulfate <=> 3beta-Hydroxypregn-5-en-20-one sulfate + H2O (R08942, EC 3.1.6.2). Catalysed by steryl-sulfatase: STS (111922798).
- Pregnenolone => 7alpha-Hydroxypregnenolone. Pregnenolone + NADPH + H+ + Oxygen <=> 7alpha-Hydroxypregnenolone + NADP+ + H2O (R08943, EC 1.14.14.29). Catalysed by 25/26-hydroxycholesterol 7alpha-hydroxylase: CYP7B1 (111924690).
- Pregnenolone => 3beta-Hydroxypregn-5-en-20-one sulfate. Pregnenolone + 3'-Phosphoadenylyl sulfate <=> 3beta-Hydroxypregn-5-en-20-one sulfate + Adenosine 3',5'-bisphosphate (R08978, EC 2.8.2.2). Catalysed by alcohol sulfotransferase: 111944211.
- 17alpha-Hydroxypregnenolone => 17alpha,21-Dihydroxypregnenolone. 17alpha-Hydroxypregnenolone + [Reduced NADPH---hemoprotein reductase] + Oxygen <=> 17alpha,21-Dihydroxypregnenolone + [Oxidized NADPH---hemoprotein reductase] + H2O (R04675, EC 1.14.14.16). Catalysed by steroid 21-monooxygenase: CYP21A2.
- 17alpha,21-Dihydroxypregnenolone => 11-Deoxycortisol. 11-Deoxycortisol + H+ + NADH <=> 17alpha,21-Dihydroxypregnenolone + NAD+ (R04849, EC 1.1.1.145, 5.3.3.1). Catalysed by 3beta-hydroxy-Delta5-steroid dehydrogenase / steroid Delta-isomerase: 111938581.
- 11beta,17alpha,21-Trihydroxypregnenolone => Cortisol. Cortisol + H+ + NADH <=> 11beta,17alpha,21-Trihydroxypregnenolone + NAD+ (R02840, EC 1.1.1.145, 5.3.3.1). Catalysed by 3beta-hydroxy-Delta5-steroid dehydrogenase / steroid Delta-isomerase: 111938581.
- Cortisol => Dihydrocortisol. Dihydrocortisol + NADP+ <=> Cortisol + NADPH + H+ (R02841, EC 1.3.1.3). Catalysed by 3-oxo-5-beta-steroid 4-dehydrogenase: AKR1D1 (111937017).
- 11beta-Hydroxyandrost-4-ene-3,17-dione => Adrenosterone. 11beta-Hydroxyandrost-4-ene-3,17-dione + NADP+ <=> Adrenosterone + NADPH + H+ (R04758, EC 1.1.1.146). Catalysed by corticosteroid 11-beta-dehydrogenase isozyme 1: HSD11B1, 111922428, HSD11B1L.
- 11beta-Hydroxyandrost-4-ene-3,17-dione => 11beta,17beta-Dihydroxy-4-androsten-3-one. 11beta,17beta-Dihydroxy-4-androsten-3-one + NAD+ <=> 11beta-Hydroxyandrost-4-ene-3,17-dione + NADH + H+ (R08945, EC 1.1.1.62). Catalysed by 17beta-estradiol 17-dehydrogenase: HSD17B1 (111939996); 17beta-estradiol 17-dehydrogenase / very-long-chain 3-oxoacyl-CoA reductase: HSD17B12 (111930136); 17beta-estradiol 17-dehydrogenase / 3alpha(17beta)-hydroxysteroid dehydrogenase (NAD+): HSD17B2; 17beta-estradiol 17-dehydrogenase / 3beta-hydroxysteroid 3-dehydrogenase: HSD17B7 (111932684).
- 11beta-Hydroxyandrost-4-ene-3,17-dione => 11beta,17beta-Dihydroxy-4-androsten-3-one. 11beta,17beta-Dihydroxy-4-androsten-3-one + NADP+ <=> 11beta-Hydroxyandrost-4-ene-3,17-dione + NADPH + H+ (R08980, EC 1.1.1.62). Catalysed by 17beta-estradiol 17-dehydrogenase: HSD17B1; 17beta-estradiol 17-dehydrogenase / very-long-chain 3-oxoacyl-CoA reductase: HSD17B12; 17beta-estradiol 17-dehydrogenase / 3alpha(17beta)-hydroxysteroid dehydrogenase (NAD+): HSD17B2; 17beta-estradiol 17-dehydrogenase / 3beta-hydroxysteroid 3-dehydrogenase: HSD17B7.
- 21-Deoxycortisol => Cortisol. 21-Deoxycortisol + [Reduced NADPH---hemoprotein reductase] + Oxygen <=> Cortisol + [Oxidized NADPH---hemoprotein reductase] + H2O (R02838, EC 1.14.14.16). Catalysed by steroid 21-monooxygenase: CYP21A2.
- 21-Deoxycortisol => 11beta-Hydroxyandrost-4-ene-3,17-dione. 21-Deoxycortisol + [Reduced NADPH---hemoprotein reductase] + Oxygen <=> 11beta-Hydroxyandrost-4-ene-3,17-dione + Acetate + [Oxidized NADPH---hemoprotein reductase] + H2O (R13460, EC 1.14.14.32). Catalysed by steroid 17alpha-monooxygenase / 17alpha-hydroxyprogesterone deacetylase: CYP17A1.
- 17alpha-Hydroxyprogesterone => Androstenedione. 17alpha-Hydroxyprogesterone + [Reduced NADPH---hemoprotein reductase] + Oxygen <=> Androstenedione + Acetate + [Oxidized NADPH---hemoprotein reductase] + H2O (R08518, EC 1.14.14.32). Catalysed by steroid 17alpha-monooxygenase / 17alpha-hydroxyprogesterone deacetylase: CYP17A1.
- Androstenedione => 5beta-Androstane-3,17-dione. 5beta-Androstane-3,17-dione + NADP+ <=> H+ + NADPH + Androstenedione (R01835, EC 1.3.1.3). Catalysed by 3-oxo-5-beta-steroid 4-dehydrogenase: AKR1D1.
- Etiocholanolone => Etiocholan-3alpha-ol-17-one 3-glucuronide. Etiocholanolone + UDP-glucuronate <=> Etiocholan-3alpha-ol-17-one 3-glucuronide + UDP (R04352, EC 2.4.1.17). Catalysed by glucuronosyltransferase: 111931684, 111931843, 111931844, 111927793, 111942483, 111945937.
- Androstenedione => 5alpha-Androstane-3,17-dione. 5alpha-Androstane-3,17-dione + NADP+ <=> Androstenedione + NADPH + H+ (R10242, EC 1.3.1.22). Catalysed by 3-oxo-5-alpha-steroid 4-dehydrogenase 1: SRD5A1; 3-oxo-5-alpha-steroid 4-dehydrogenase 2: SRD5A2; 3-oxo-5-alpha-steroid 4-dehydrogenase 3 / polyprenol reductase: SRD5A3.
- Androsterone => Androsterone glucuronide. Androsterone + UDP-glucuronate <=> Androsterone glucuronide + UDP (R02478, EC 2.4.1.17). Catalysed by glucuronosyltransferase: 111931684, 111931843, 111931844, 111927793, 111942483, 111945937.
- 5alpha-Androstane-3,17-dione => Dihydrotestosterone. 5alpha-Androstane-3,17-dione + NADPH + H+ <=> Dihydrotestosterone + NADP+ (R13220, EC 1.1.1.64). Catalysed by testosterone 17beta-dehydrogenase (NADP+): HSD17B3.
- Cholesterol => Cholesterol sulfate. Cholesterol + Sulfate <=> Cholesterol sulfate + H2O (R08941, EC 3.1.6.2). Catalysed by steryl-sulfatase: STS.
- Cholesterol => Cholesterol sulfate. Cholesterol + 3'-Phosphoadenylyl sulfate <=> Cholesterol sulfate + Adenosine 3',5'-bisphosphate (R08977, EC 2.8.2.2). Catalysed by alcohol sulfotransferase: 111944211.
- 20alpha-Hydroxycholesterol => 17alpha,20alpha-Dihydroxycholesterol. 20alpha-Hydroxycholesterol + [Reduced NADPH---hemoprotein reductase] + Oxygen <=> 17alpha,20alpha-Dihydroxycholesterol + [Oxidized NADPH---hemoprotein reductase] + H2O (R04853, EC 1.14.14.19). Catalysed by steroid 17alpha-monooxygenase / 17alpha-hydroxyprogesterone deacetylase: CYP17A1.
- Progesterone => 5alpha-Pregnane-3,20-dione. 5alpha-Pregnane-3,20-dione + NADP+ <=> Progesterone + NADPH + H+ (R02208, EC 1.3.1.22). Catalysed by 3-oxo-5-alpha-steroid 4-dehydrogenase 1: SRD5A1; 3-oxo-5-alpha-steroid 4-dehydrogenase 2: SRD5A2; 3-oxo-5-alpha-steroid 4-dehydrogenase 3 / polyprenol reductase: SRD5A3.
- Allopregnanolone => 5alpha-Pregnane-3alpha,17alpha-diol-20-one. Allopregnanolone + [Reduced NADPH---hemoprotein reductase] + Oxygen <=> 5alpha-Pregnane-3alpha,17alpha-diol-20-one + [Oxidized NADPH---hemoprotein reductase] + H2O (R13213, EC 1.14.14.19). Catalysed by steroid 17alpha-monooxygenase / 17alpha-hydroxyprogesterone deacetylase: CYP17A1.
- 5alpha-Pregnane-3,20-dione => 5alpha-Pregnan-17alpha-ol-3,20-dione. 5alpha-Pregnane-3,20-dione + [Reduced NADPH---hemoprotein reductase] + Oxygen <=> 5alpha-Pregnan-17alpha-ol-3,20-dione + [Oxidized NADPH---hemoprotein reductase] + H2O (R13212, EC 1.14.14.19). Catalysed by steroid 17alpha-monooxygenase / 17alpha-hydroxyprogesterone deacetylase: CYP17A1.
- Progesterone <=> 5beta-Pregnane-3,20-dione. 5beta-Pregnane-3,20-dione + Acceptor <=> Progesterone + Reduced acceptor (R02215, EC 1.3.99.6). Catalysed by 3-oxo-5-beta-steroid 4-dehydrogenase: AKR1D1.
- 11beta-Hydroxyprogesterone => Corticosterone. 11beta-Hydroxyprogesterone + [Reduced NADPH---hemoprotein reductase] + Oxygen <=> Corticosterone + [Oxidized NADPH---hemoprotein reductase] + H2O (R03849, EC 1.14.14.16). Catalysed by steroid 21-monooxygenase: CYP21A2.
- Corticosterone => 11-Dehydrocorticosterone. Corticosterone + NAD+ <=> 11-Dehydrocorticosterone + NADH + H+ (R03847, EC 1.1.1.-). Catalysed by corticosteroid 11-beta-dehydrogenase isozyme 2: HSD11B2.
- Corticosterone => 11-Dehydrocorticosterone. Corticosterone + NADP+ <=> 11-Dehydrocorticosterone + NADPH + H+ (R03848, EC 1.1.1.146). Catalysed by corticosteroid 11-beta-dehydrogenase isozyme 1: HSD11B1, 111922428, HSD11B1L.
- 11beta-Hydroxyprogesterone => 21-Deoxycortisol. 21-Deoxycortisol + [Oxidized NADPH---hemoprotein reductase] + H2O <=> 11beta-Hydroxyprogesterone + [Reduced NADPH---hemoprotein reductase] + Oxygen (R04852, EC 1.14.14.19). Catalysed by steroid 17alpha-monooxygenase / 17alpha-hydroxyprogesterone deacetylase: CYP17A1.
- Progesterone => 5beta-Pregnane-3,20-dione. Progesterone + NADPH + H+ <=> 5beta-Pregnane-3,20-dione + NADP+ (R02219, EC 1.3.1.3). Catalysed by 3-oxo-5-beta-steroid 4-dehydrogenase: AKR1D1.
- Dehydroepiandrosterone => Dehydroepiandrosterone sulfate. 3'-Phosphoadenylyl sulfate + Dehydroepiandrosterone <=> Adenosine 3',5'-bisphosphate + Dehydroepiandrosterone sulfate (R03405, EC 2.8.2.2). Catalysed by alcohol sulfotransferase: 111944211.
- Dehydroepiandrosterone sulfate => Dehydroepiandrosterone. Dehydroepiandrosterone sulfate + H2O <=> Dehydroepiandrosterone + Sulfate (R03404, EC 3.1.6.2). Catalysed by steryl-sulfatase: STS.
- Androstenediol => Testosterone. Testosterone + H+ + NADH <=> Androstenediol + NAD+ (R02499, EC 1.1.1.145, 5.3.3.1). Catalysed by 3beta-hydroxy-Delta5-steroid dehydrogenase / steroid Delta-isomerase: 111938581.
- Testosterone => 5beta-Dihydrotestosterone. 5beta-Dihydrotestosterone + NADP+ <=> Testosterone + NADPH + H+ (R02498, EC 1.3.1.3). Catalysed by 3-oxo-5-beta-steroid 4-dehydrogenase: AKR1D1.
- Estradiol-17beta <=> Estrone. Estradiol-17beta + NAD+ <=> Estrone + NADH + H+ (R02352, EC 1.1.1.62). Catalysed by 17beta-estradiol 17-dehydrogenase: HSD17B1; 17beta-estradiol 17-dehydrogenase / very-long-chain 3-oxoacyl-CoA reductase: HSD17B12; 17beta-estradiol 17-dehydrogenase / 3alpha(17beta)-hydroxysteroid dehydrogenase (NAD+): HSD17B2; 17beta-estradiol 17-dehydrogenase / 3beta-hydroxysteroid 3-dehydrogenase: HSD17B7.
- 2-Hydroxyestrone => 2-Methoxyestrone. 2-Hydroxyestrone + S-Adenosyl-L-methionine <=> 2-Methoxyestrone + S-Adenosyl-L-homocysteine (R04762, EC 2.1.1.6). Catalysed by catechol O-methyltransferase: COMT (111936519), 111941356.
- 2-Methoxyestrone => 2-Methoxyestrone 3-glucuronide. 2-Methoxyestrone + UDP-glucuronate <=> 2-Methoxyestrone 3-glucuronide + UDP (R04353, EC 2.4.1.17). Catalysed by glucuronosyltransferase: 111931684, 111931843, 111931844, 111927793, 111942483, 111945937.
- Estrone => 16alpha-Hydroxyestrone. Estrone + H+ + Oxygen + NADPH <=> 16alpha-Hydroxyestrone + NADP+ + H2O (R02356, EC 1.14.14.1). Catalysed by cytochrome P450 family 3 subfamily A: 111936102, 111936103.
- Estrone => Estrone glucuronide. Estrone + UDP-glucuronate <=> Estrone glucuronide + UDP (R02358, EC 2.4.1.17). Catalysed by glucuronosyltransferase: 111931684, 111931843, 111931844, 111927793, 111942483, 111945937.
- Estradiol-17beta <=> Estrone. Estradiol-17beta + NADP+ <=> Estrone + NADPH + H+ (R02353, EC 1.1.1.62). Catalysed by 17beta-estradiol 17-dehydrogenase: HSD17B1; 17beta-estradiol 17-dehydrogenase / very-long-chain 3-oxoacyl-CoA reductase: HSD17B12; 17beta-estradiol 17-dehydrogenase / 3alpha(17beta)-hydroxysteroid dehydrogenase (NAD+): HSD17B2; 17beta-estradiol 17-dehydrogenase / 3beta-hydroxysteroid 3-dehydrogenase: HSD17B7.
- 2-Hydroxyestradiol => 2-Methoxy-17beta-estradiol. 2-Hydroxyestradiol + S-Adenosyl-L-methionine <=> 2-Methoxy-17beta-estradiol + S-Adenosyl-L-homocysteine (R04764, EC 2.1.1.6). Catalysed by catechol O-methyltransferase: COMT, 111941356.
- 2-Methoxy-17beta-estradiol => 2-Methoxy-estradiol-17beta 3-glucuronide. 2-Methoxy-17beta-estradiol + UDP-glucuronate <=> 2-Methoxy-estradiol-17beta 3-glucuronide + UDP (R04354, EC 2.4.1.17). Catalysed by glucuronosyltransferase: 111931684, 111931843, 111931844, 111927793, 111942483, 111945937.
- Estriol <=> 16alpha-Hydroxyestrone. Estriol + NAD+ <=> 16alpha-Hydroxyestrone + NADH + H+ (R04681, EC 1.1.1.62). Catalysed by 17beta-estradiol 17-dehydrogenase: HSD17B1; 17beta-estradiol 17-dehydrogenase / very-long-chain 3-oxoacyl-CoA reductase: HSD17B12; 17beta-estradiol 17-dehydrogenase / 3alpha(17beta)-hydroxysteroid dehydrogenase (NAD+): HSD17B2; 17beta-estradiol 17-dehydrogenase / 3beta-hydroxysteroid 3-dehydrogenase: HSD17B7.
- Estriol <=> 16alpha-Hydroxyestrone. Estriol + NADP+ <=> 16alpha-Hydroxyestrone + NADPH + H+ (R04682, EC 1.1.1.62). Catalysed by 17beta-estradiol 17-dehydrogenase: HSD17B1; 17beta-estradiol 17-dehydrogenase / very-long-chain 3-oxoacyl-CoA reductase: HSD17B12; 17beta-estradiol 17-dehydrogenase / 3alpha(17beta)-hydroxysteroid dehydrogenase (NAD+): HSD17B2; 17beta-estradiol 17-dehydrogenase / 3beta-hydroxysteroid 3-dehydrogenase: HSD17B7.
- Estriol => 16-Glucuronide-estriol. UDP-glucuronate + Estriol <=> UDP + 16-Glucuronide-estriol (R04683, EC 2.4.1.17). Catalysed by glucuronosyltransferase: 111931684, 111931843, 111931844, 111927793, 111942483, 111945937.
- Estradiol-17beta => Estradiol-17beta 3-glucuronide. Estradiol-17beta + UDP-glucuronate <=> Estradiol-17beta 3-glucuronide + UDP (R03091, EC 2.4.1.17). Catalysed by glucuronosyltransferase: 111931684, 111931843, 111931844, 111927793, 111942483, 111945937.
- Testosterone => Testosterone glucuronide. Testosterone + UDP-glucuronate <=> Testosterone glucuronide + UDP (R02502, EC 2.4.1.17). Catalysed by glucuronosyltransferase: 111931684, 111931843, 111931844, 111927793, 111942483, 111945937.
- Dehydroepiandrosterone <=> 16alpha-Hydroxydehydroepiandrosterone. Dehydroepiandrosterone + H+ + Oxygen + NADPH <=> 16alpha-Hydroxydehydroepiandrosterone + NADP+ + H2O (R03408, EC 1.14.14.1). Catalysed by cytochrome P450 family 2 subfamily C: 111937179, 111931097; cytochrome P450 family 2 subfamily D: CYP2D6 (111934339); cytochrome P450 family 3 subfamily A: 111936102, 111936103.
- 16alpha-Hydroxydehydroepiandrosterone => 16alpha-Hydroxyandrost-4-ene-3,17-dione. 16alpha-Hydroxyandrost-4-ene-3,17-dione + H+ + NADH <=> 16alpha-Hydroxydehydroepiandrosterone + NAD+ (R04678, EC 1.1.1.145, 5.3.3.1). Catalysed by 3beta-hydroxy-Delta5-steroid dehydrogenase / steroid Delta-isomerase: 111938581.
- Dehydroepiandrosterone => 7alpha-Hydroxydehydroepiandrosterone. Dehydroepiandrosterone + Oxygen + [Reduced NADPH---hemoprotein reductase] <=> 7alpha-Hydroxydehydroepiandrosterone + [Oxidized NADPH---hemoprotein reductase] + H2O (R08961, EC 1.14.14.23). Catalysed by cholesterol 7alpha-monooxygenase: CYP7A1 (111924705).
- Aldosterone => 11beta,21-Dihydroxy-3,20-oxo-5beta-pregnan-18-al. 11beta,21-Dihydroxy-3,20-oxo-5beta-pregnan-18-al + NADP+ <=> Aldosterone + NADPH + H+ (R03713, EC 1.3.1.3). Catalysed by 3-oxo-5-beta-steroid 4-dehydrogenase: AKR1D1.
- Cortisone => 17alpha,21-Dihydroxy-5beta-pregnane-3,11,20-trione. 17alpha,21-Dihydroxy-5beta-pregnane-3,11,20-trione + NADP+ <=> Cortisone + NADPH + H+ (R02893, EC 1.3.1.3). Catalysed by 3-oxo-5-beta-steroid 4-dehydrogenase: AKR1D1.
- Tetrahydrocorticosterone => 3alpha,21-Dihydroxy-5beta-pregnane-11,20-dione. Tetrahydrocorticosterone + NADP+ <=> 3alpha,21-Dihydroxy-5beta-pregnane-11,20-dione + NADPH + H+ (R04840, EC 1.1.1.146). Catalysed by corticosteroid 11-beta-dehydrogenase isozyme 1: HSD11B1, 111922428, HSD11B1L.

Other genes on the map:
- DHRS11 (111937859): dehydrogenase/reductase SDR family member 11 [K22970; EC 1.1.1.62, 1.1.1.270]

Modules complete in this genome:
- C19-Steroid hormone biosynthesis, pregnenolone => testosterone => dihydrotestosterone (M00976)
